Aliivibrio_sp__A23_bc67__testmultiplegenomes_RAST_fbamodel_SEED_model (TheMEMOLab/SalmonMicrobialGenomeAtlas_SMGA): Valine, leucine and isoleucine biosynthesis
Organism: Aliivibrio sp.
11 reactions and 11 genes.
The model file names no subsystems; reactions are grouped by the subsystem or pathway that their identifiers have in BiGG, VMH, KEGG or MetaCyc, so a group may be only a fragment of its pathway.

reaction | equation | compartment | EC | gene rule | PMID
2 3 Dihydroxy 3 methylpentanoate NADP plus oxidoreductase isomerizing | NADP + 2,3-Dihydroxy-3-methylvalerate <-> NADPH + H+ + (R)-3-Hydroxy-3-methyl-2-oxopentanoate | cytosol_0 | 1.1.1.86 | Aliivibrio_sp._A23_bc67__testmultiplegenomes.RAST.CDS.294 | -
L-Valine:pyruvate aminotransferase | Pyruvate + L-Valine <-> L-Alanine + 3-Methyl-2-oxobutanoate | cytosol_0 | 2.6.1.66 | Aliivibrio_sp._A23_bc67__testmultiplegenomes.RAST.CDS.233 | -
acetyl CoA 3 methyl 2 oxobutanoate C acetyltransferase thioester hydrolysing carboxymethyl forming | H2O + Acetyl-CoA + 3-Methyl-2-oxobutanoate -> CoA + H+ + 2-Isopropylmalate | cytosol_0 | 2.3.3.13, 4.1.3.12 | Aliivibrio_sp._A23_bc67__testmultiplegenomes.RAST.CDS.2760 | -
2-Isopropylmalate hydro-lyase | 2-Isopropylmalate <-> H2O + 2-Isopropylmaleate | cytosol_0 | 4.2.1.33 | Aliivibrio_sp._A23_bc67__testmultiplegenomes.RAST.CDS.2763 or (Aliivibrio_sp._A23_bc67__testmultiplegenomes.RAST.CDS.2762 and Aliivibrio_sp._A23_bc67__testmultiplegenomes.RAST.CDS.2763) or Aliivibrio_sp._A23_bc67__testmultiplegenomes.RAST.CDS.2762 | -
3-Isopropylmalate hydro-lyase | 3-Isopropylmalate <-> H2O + 2-Isopropylmaleate | cytosol_0 | 4.2.1.33 | Aliivibrio_sp._A23_bc67__testmultiplegenomes.RAST.CDS.2763 or (Aliivibrio_sp._A23_bc67__testmultiplegenomes.RAST.CDS.2763 and Aliivibrio_sp._A23_bc67__testmultiplegenomes.RAST.CDS.2762) or Aliivibrio_sp._A23_bc67__testmultiplegenomes.RAST.CDS.2762 | -
3-Isopropylmalate:NAD+ oxidoreductase | NAD + 3-Isopropylmalate <-> NADH + H+ + 2-isopropyl-3-oxosuccinate | cytosol_0 | 1.1.1.85 | Aliivibrio_sp._A23_bc67__testmultiplegenomes.RAST.CDS.2761 | -
2-Oxo-4-methyl-3-carboxypentanoate decarboxylation | H+ + 2-isopropyl-3-oxosuccinate -> CO2 + 4MOP | cytosol_0 | - | unknown gene | -
2 3 Dihydroxy 3 methylpentanoate hydro lyase | 2,3-Dihydroxy-3-methylvalerate -> H2O + 3MOP | cytosol_0 | 4.2.1.9 | Aliivibrio_sp._A23_bc67__testmultiplegenomes.RAST.CDS.264 | -
2R 3S 3 methylmalate NAD plus oxidoreductase | NADH + CO2 + 2-Oxobutyrate <-> NAD + D-erythro-3-Methylmalate | cytosol_0 | 1.1.1.85 | Aliivibrio_sp._A23_bc67__testmultiplegenomes.RAST.CDS.2761 | -
2 3 Dihydroxy 3 methylbutanoate NADP plus oxidoreductase isomerizing | NADP + 2,3-Dihydroxy-isovalerate <-> NADPH + H+ + 2-Oxo-3-hydroxyisovalerate | cytosol_0 | 1.1.1.86 | Aliivibrio_sp._A23_bc67__testmultiplegenomes.RAST.CDS.294 | -
pyruvate 2 oxobutanoate acetaldehydetransferase decarboxylating | Pyruvate + H+ + 2-Oxobutyrate -> CO2 + 2-Aceto-2-hydroxybutanoate | cytosol_0 | 2.2.1.6 | (Aliivibrio_sp._A23_bc67__testmultiplegenomes.RAST.CDS.540 or Aliivibrio_sp._A23_bc67__testmultiplegenomes.RAST.CDS.266) or (Aliivibrio_sp._A23_bc67__testmultiplegenomes.RAST.CDS.265 or Aliivibrio_sp._A23_bc67__testmultiplegenomes.RAST.CDS.541) | -

Genes: Aliivibrio_sp._A23_bc67__testmultiplegenomes.RAST.CDS.2760, Aliivibrio_sp._A23_bc67__testmultiplegenomes.RAST.CDS.294, Aliivibrio_sp._A23_bc67__testmultiplegenomes.RAST.CDS.233, Aliivibrio_sp._A23_bc67__testmultiplegenomes.RAST.CDS.2763, Aliivibrio_sp._A23_bc67__testmultiplegenomes.RAST.CDS.2762, Aliivibrio_sp._A23_bc67__testmultiplegenomes.RAST.CDS.2761, Aliivibrio_sp._A23_bc67__testmultiplegenomes.RAST.CDS.264, Aliivibrio_sp._A23_bc67__testmultiplegenomes.RAST.CDS.540, Aliivibrio_sp._A23_bc67__testmultiplegenomes.RAST.CDS.266, Aliivibrio_sp._A23_bc67__testmultiplegenomes.RAST.CDS.265, Aliivibrio_sp._A23_bc67__testmultiplegenomes.RAST.CDS.541